# Phenylalanine, tyrosine and tryptophan biosynthesis - Hoeflea alexandrii
KEGG pathway hoax00400
Organism: Hoeflea alexandrii (Prokaryotes > Bacteria > Alphaproteobacteria > Hoeflea)
Projected from a reference pathway through KEGG orthologs, so not all of it need apply to this organism.
Only part of this genome's gene assignments is listed here.
Class: Metabolism > Amino acid metabolism

Shikimate pathway, phosphoenolpyruvate + erythrose-4P => chorismate (module M00022, complete in this genome):
(1) Phosphoenolpyruvate + D-Erythrose 4-phosphate => 2-Dehydro-3-deoxy-D-arabino-heptonate 7-phosphate. Reaction R01826.
(2) 2-Dehydro-3-deoxy-D-arabino-heptonate 7-phosphate => 3-Dehydroquinate. 2-Dehydro-3-deoxy-D-arabino-heptonate 7-phosphate <=> 3-Dehydroquinate + Orthophosphate (R03083, EC 4.2.3.4). Catalysed by 3-dehydroquinate synthase: aroB (ABWH89_05205).
(3) 3-Dehydroquinate <=> 3-Dehydroshikimate. 3-Dehydroquinate <=> 3-Dehydroshikimate + H2O (R03084, EC 4.2.1.10). Catalysed by 3-dehydroquinate dehydratase II: aroQ (ABWH89_00695).
(4) 3-Dehydroshikimate <=> Shikimate. Reaction R02413.
(5) Shikimate => Shikimate 3-phosphate. ATP + Shikimate <=> ADP + Shikimate 3-phosphate (R02412, EC 2.7.1.71). Catalysed by shikimate kinase: ABWH89_05200.
(6) Shikimate 3-phosphate <=> 5-O-(1-Carboxyvinyl)-3-phosphoshikimate. Reaction R03460.
(7) 5-O-(1-Carboxyvinyl)-3-phosphoshikimate => Chorismate. 5-O-(1-Carboxyvinyl)-3-phosphoshikimate <=> Chorismate + Orthophosphate (R01714, EC 4.2.3.5). Catalysed by chorismate synthase: aroC (ABWH89_19705).

Further reactions:
Indoleglycerol phosphate <=> L-Tryptophan. L-Serine + Indoleglycerol phosphate <=> L-Tryptophan + D-Glyceraldehyde 3-phosphate + H2O (R02722, EC 4.2.1.20). Catalysed by tryptophan synthase alpha chain: trpA (ABWH89_03105); tryptophan synthase beta chain: trpB (ABWH89_03100).
Indoleglycerol phosphate <=> Indole. Indoleglycerol phosphate <=> Indole + D-Glyceraldehyde 3-phosphate (R02340, EC 4.2.1.20). Catalysed by tryptophan synthase alpha chain: trpA; tryptophan synthase beta chain: trpB.
Indole => L-Tryptophan. L-Serine + Indole <=> L-Tryptophan + H2O (R00674, EC 4.2.1.20). Catalysed by tryptophan synthase alpha chain: trpA; tryptophan synthase beta chain: trpB.

Modules complete in this genome:
Shikimate pathway, phosphoenolpyruvate + erythrose-4P => chorismate (M00022)
Tryptophan biosynthesis, chorismate => tryptophan (M00023)
